# Lipoic acid metabolism - Methylobacterium organophilum
KEGG pathway mog00785
Organism: Methylobacterium organophilum (Prokaryotes > Bacteria > Alphaproteobacteria > Methylobacterium)
Projected from a reference pathway through KEGG orthologs, so not all of it need apply to this organism.
Class: Metabolism > Metabolism of cofactors and vitamins

Pyruvate oxidation, pyruvate => acetyl-CoA (module M00307, complete in this genome)
1) Pyruvate + Thiamin diphosphate => 2-(alpha-Hydroxyethyl)thiamine diphosphate. Pyruvate + Thiamin diphosphate <=> 2-(alpha-Hydroxyethyl)thiamine diphosphate + CO2 (R00014, EC 1.2.4.1). Catalysed by pyruvate dehydrogenase E1 component subunit alpha: pdhA (MMB17_20440); pyruvate dehydrogenase E1 component subunit beta: MMB17_20435.
2) 2-(alpha-Hydroxyethyl)thiamine diphosphate + Enzyme N6-(lipoyl)lysine <=> [Dihydrolipoyllysine-residue acetyltransferase] S-acetyldihydrolipoyllysine + Thiamin diphosphate (R03270, EC 1.2.4.1). Catalysed by pyruvate dehydrogenase E1 component subunit alpha: pdhA; pyruvate dehydrogenase E1 component subunit beta: MMB17_20435.
3) [Dihydrolipoyllysine-residue acetyltransferase] S-acetyldihydrolipoyllysine => Acetyl-CoA + Enzyme N6-(dihydrolipoyl)lysine. Acetyl-CoA + Enzyme N6-(dihydrolipoyl)lysine <=> CoA + [Dihydrolipoyllysine-residue acetyltransferase] S-acetyldihydrolipoyllysine (R02569, EC 2.3.1.12). Catalysed by pyruvate dehydrogenase E2 component (dihydrolipoyllysine-residue acetyltransferase): MMB17_20425.
  Alternative to steps 1-3: Pyruvate => Acetyl-CoA. Pyruvate + CoA + NAD+ <=> Acetyl-CoA + CO2 + NADH + H+ (R00209, EC 1.2.1.104). Catalysed by pyruvate dehydrogenase E1 component subunit alpha: pdhA; pyruvate dehydrogenase E1 component subunit beta: MMB17_20435; dihydrolipoyl dehydrogenase: MMB17_00260, lpdA (MMB17_20290), lpdA (MMB17_20420); pyruvate dehydrogenase E2 component (dihydrolipoyllysine-residue acetyltransferase): MMB17_20425.
4) Enzyme N6-(dihydrolipoyl)lysine <=> Enzyme N6-(lipoyl)lysine. Enzyme N6-(dihydrolipoyl)lysine + NAD+ <=> Enzyme N6-(lipoyl)lysine + NADH + H+ (R07618, EC 1.8.1.4). Catalysed by dihydrolipoyl dehydrogenase: MMB17_00260, lpdA.

Lipoic acid biosynthesis, plants and bacteria, octanoyl-ACP => dihydrolipoyl-E2/H (module M00881, complete in this genome)
1) Octanoyl-[acp] => [Lipoyl-carrier protein E2]-N6-octanoyl-L-lysine. Octanoyl-[acp] + Lipoyl-carrier protein E2 <=> [Lipoyl-carrier protein E2]-N6-octanoyl-L-lysine + Acyl-carrier protein (R12427, EC 2.3.1.181). Catalysed by lipoyl(octanoyl) transferase: lipB (MMB17_15480).
2) [Lipoyl-carrier protein E2]-N6-octanoyl-L-lysine => Enzyme N6-(dihydrolipoyl)lysine. [Lipoyl-carrier protein E2]-N6-octanoyl-L-lysine + [Fe-S] cluster scaffold protein carrying a [4Fe-4S]2+ cluster + 2 S-Adenosyl-L-methionine + 2 Reduced [2Fe-2S] ferredoxin + 8 H+ <=> Enzyme N6-(dihydrolipoyl)lysine + [Fe-S] cluster scaffold protein + 2 Hydrogen sulfide + 4 Fe2+ + 2 L-Methionine + 2 5'-Deoxyadenosine + 2 Oxidized [2Fe-2S] ferredoxin (R12423, EC 2.8.1.8). Catalysed by lipoyl synthase: lipA (MMB17_21335).
3) From the substrate of step 1: Octanoyl-[acp] => [Glycine cleavage system H]-N6-octanoyl-L-lysine. Octanoyl-[acp] + Glycine cleavage system H <=> [Glycine cleavage system H]-N6-octanoyl-L-lysine + Acyl-carrier protein (R12428, EC 2.3.1.181). Catalysed by lipoyl(octanoyl) transferase: lipB.
4) [Glycine cleavage system H]-N6-octanoyl-L-lysine => Dihydrolipoylprotein. [Glycine cleavage system H]-N6-octanoyl-L-lysine + [Fe-S] cluster scaffold protein carrying a [4Fe-4S]2+ cluster + 2 S-Adenosyl-L-methionine + 2 Reduced [2Fe-2S] ferredoxin + 8 H+ <=> Dihydrolipoylprotein + [Fe-S] cluster scaffold protein + 2 Hydrogen sulfide + 4 Fe2+ + 2 L-Methionine + 2 5'-Deoxyadenosine + 2 Oxidized [2Fe-2S] ferredoxin (R12424, EC 2.8.1.8). Catalysed by lipoyl synthase: lipA.

Glycine cleavage system (module M00621, complete in this genome)
1) Glycine + Lipoylprotein <=> [Protein]-S8-aminomethyldihydrolipoyllysine + CO2 (R03425, EC 1.4.4.2). Catalysed by glycine cleavage system P protein (glycine dehydrogenase): gcvP (MMB17_06980).
2) [Protein]-S8-aminomethyldihydrolipoyllysine + Tetrahydrofolate <=> Dihydrolipoylprotein + 5,10-Methylenetetrahydrofolate + Ammonia (R04125, EC 2.1.2.10). Catalysed by glycine cleavage system T protein (aminomethyltransferase): gcvT (MMB17_06970).
3) Dihydrolipoylprotein <=> Lipoylprotein. Dihydrolipoylprotein + NAD+ <=> Lipoylprotein + NADH + H+ (R03815, EC 1.8.1.4). Catalysed by dihydrolipoyl dehydrogenase: MMB17_00260, lpdA.
4) From the substrate of step 2: Glycine + Tetrahydrofolate => Ammonia + 5,10-Methylenetetrahydrofolate. Glycine + Tetrahydrofolate + NAD+ <=> 5,10-Methylenetetrahydrofolate + Ammonia + CO2 + NADH + H+ (R01221, EC 1.4.1.27). Catalysed by glycine cleavage system P protein (glycine dehydrogenase): gcvP; dihydrolipoyl dehydrogenase: MMB17_00260, lpdA; glycine cleavage system T protein (aminomethyltransferase): gcvT; glycine cleavage system H protein: gcvH (MMB17_06975).

Further reactions
  2-Oxoglutarate + Thiamin diphosphate => 3-Carboxy-1-hydroxypropyl-ThPP. 2-Oxoglutarate + Thiamin diphosphate <=> 3-Carboxy-1-hydroxypropyl-ThPP + CO2 (R00621, EC 1.2.4.2). Catalysed by 2-oxoglutarate dehydrogenase E1 component: MMB17_20300.
  3-Carboxy-1-hydroxypropyl-ThPP + Enzyme N6-(lipoyl)lysine <=> [Dihydrolipoyllysine-residue succinyltransferase] S-succinyldihydrolipoyllysine + Thiamin diphosphate (R03316, EC 1.2.4.2). Catalysed by 2-oxoglutarate dehydrogenase E1 component: MMB17_20300.
  [Dihydrolipoyllysine-residue succinyltransferase] S-glutaryldihydrolipoyllysine => Enzyme N6-(dihydrolipoyl)lysine + Glutaryl-CoA. Glutaryl-CoA + Enzyme N6-(dihydrolipoyl)lysine <=> CoA + [Dihydrolipoyllysine-residue succinyltransferase] S-glutaryldihydrolipoyllysine (R02571, EC 2.3.1.61). Catalysed by 2-oxoglutarate dehydrogenase E2 component (dihydrolipoamide succinyltransferase): odhB (MMB17_20295).
  [Dihydrolipoyllysine-residue succinyltransferase] S-succinyldihydrolipoyllysine => Succinyl-CoA + Enzyme N6-(dihydrolipoyl)lysine. Succinyl-CoA + Enzyme N6-(dihydrolipoyl)lysine <=> CoA + [Dihydrolipoyllysine-residue succinyltransferase] S-succinyldihydrolipoyllysine (R02570, EC 2.3.1.61). Catalysed by 2-oxoglutarate dehydrogenase E2 component (dihydrolipoamide succinyltransferase): odhB.

Modules complete in this genome
  Glycine cleavage system (M00621)
  Pyruvate oxidation, pyruvate => acetyl-CoA (M00307)
  Lipoic acid biosynthesis, plants and bacteria, octanoyl-ACP => dihydrolipoyl-E2/H (M00881)
